Biotin metabolism in Nocardia huaxiensis
Subsystem of 2755382.3 (emmamglass/ProbioticsAndWomensHealth), a genome-scale metabolic model of Nocardia huaxiensis. It holds 6 reactions and 12 genes.
The model file names no subsystems; reactions are grouped by the subsystem or pathway that their identifiers have in BiGG, VMH, KEGG or MetaCyc, so a group may be only a fragment of its pathway.
The model names genes by KEGG entries, such as vsc:VSVS12_02083. These are probably homologs, not this organism's own genes.

1. S-Adenosyl-L-Methionine:Malonyl-Coa O-Methyltransferase (rxn16385_c), EC 2.1.1.197
   S-Adenosyl-L-methionine + Malonyl-CoA <-> Malonyl-CoA methyl ester + S-Adenosyl-homocysteine  (cytosol)
   Genes: vsc:VSVS12_02083 or aym:YM304_13540 or sok:D0B54_02900 or ade:Adeh_3733 or afw:Anae109_3856

2. Biotin:CoA ligase (AMP-forming) (rxn00792_c), EC 6.2.1.11, 6.3.4.10, 6.3.4.11
   BIOT + ATP -> Biotinyl-5-AMP + PPi  (cytosol)
   Genes: nvn:NVIE_006150 or nsr:NS506_07294

3. Biotinyl-5'-AMP:apo-[carboxylase] ligase (AMP-forming) (rxn06864_c), EC 6.3.4.10, 6.3.4.11, 6.3.4.15
   Apo-[carboxylase] + Biotinyl-5-AMP <-> AMP + 2 H+ + Holo-[carboxylase]  (cytosol)
   Genes: nvn:NVIE_006150 or nsr:NS506_07294

4. 6-Carboxyhexanoyl-Coa:L-Alanine C-Carboxyhexanoyltransferase (Decarboxylating) (rxn02297_c), EC 2.3.1.47
   L-Alanine + H+ + Pimeloyl-CoA <-> 8-Amino-7-oxononanoate + CoA + CO2  (cytosol)
   Genes: nah:F5544_15645 or nsr:NS506_02291

5. 7,8-diaminonanoate transaminase (rxn27779_c), EC 2.6.1.62
   8-Amino-7-oxononanoate + S-Adenosyl-L-methionine <-> 7-8-Diaminononanoate + S-Adenosyl-4-methylthio-2-oxobutanoate  (cytosol)
   Genes: nod:FOH10_08695

6. 7,8-Diaminononanoate:carbon-dioxide cyclo-ligase (rxn27785_c), EC 6.3.3.3
   ATP + CO2 + 7-8-Diaminononanoate -> Dethiobiotin + ADP + Phosphate + 3 H+  (cytosol)
   Genes: sgl:SG1466 or nod:FOH10_08710